Organism: Acidipropionibacterium jensenii. Proteins placed by automatic annotation (unreviewed entries).

Sub-pathway: L-seryl-tRNA(Sec) from L-serine and tRNA(Sec)
Step 1 of 1: serine--tRNA ligase (EC 6.1.1.11). Genes: serS (NCTC13652_01818, A0A3S4W8Z8)
  tRNA(Sec) + L-serine + ATP = L-seryl-tRNA(Sec) + AMP + diphosphate + H(+) [RHEA:42580]
  tRNA(Ser) + L-serine + ATP = L-seryl-tRNA(Ser) + AMP + diphosphate + H(+) [RHEA:12292]

Pathway: selenocysteinyl-tRNA(Sec) biosynthesis (aminoacyl-trna biosynthesis) in Acidipropionibacterium jensenii.
